Clusters of the STRING functional association network
Organism: Oryza barthii

Alpha/beta hydrolase fold-3, and Flavin monooxygenase-like: A0A0D3EMA1, A0A0D3ENT6, A0A0D3ERG1, A0A0D3ERI4, A0A0D3ETP4, A0A0D3EXI0, A0A0D3F6W2, A0A0D3FT77, A0A0D3G7K4, A0A0D3GA14, A0A0D3GDX1, A0A0D3GMK6, A0A0D3GML0, A0A0D3GML2, A0A0D3GRU6, A0A0D3GU60, A0A0D3GU63, A0A0D3H1B6, A0A0D3H7N3, A0A0D3H7S1, A0A0D3H9Q8, A0A0D3HD88, A0A0D3HGG9, A0A0D3HHY5, A0A0D3HJE7, A0A0D3HJZ2, A0A0D3HJZ7, A0A0D3HSY6
Flavin monooxygenase-like, and Alpha/beta hydrolase fold-3: A0A0D3EMA1, A0A0D3ENT6, A0A0D3ETP4, A0A0D3EXI0, A0A0D3F6W2, A0A0D3FT77, A0A0D3GA14, A0A0D3GMK6, A0A0D3GML0, A0A0D3GML2, A0A0D3GRU6, A0A0D3GU60, A0A0D3H1B6, A0A0D3H7N3, A0A0D3H9Q8, A0A0D3HD88, A0A0D3HGG9, A0A0D3HHY5, A0A0D3HJE7, A0A0D3HJZ2, A0A0D3HJZ7, A0A0D3HSY6
Flavin monooxygenase FMO, and Alpha/beta hydrolase fold: A0A0D3EMA1, A0A0D3ENT6, A0A0D3EXI0, A0A0D3F6W2, A0A0D3FT77, A0A0D3GML0, A0A0D3GU60, A0A0D3H1B6, A0A0D3H7N3, A0A0D3H9Q8, A0A0D3HD88, A0A0D3HHY5, A0A0D3HJE7, A0A0D3HJZ2
Lipase, GDXG, putative histidine active site, and Flavin monooxygenase-like: A0A0D3ENT6, A0A0D3EXI0, A0A0D3FT77, A0A0D3GML0, A0A0D3H1B6, A0A0D3HHY5, A0A0D3HJE7, A0A0D3HJZ2
Mixed, incl. Flavin monooxygenase FMO, and Flavin-binding monooxygenase-like: A0A0D3EMA1, A0A0D3F6W2, A0A0D3GU60, A0A0D3H7N3, A0A0D3H9Q8, A0A0D3HD88
Mixed, incl. Carboxylesterase family, and Anther dehiscence: A0A0D3GA14, A0A0D3GMK6, A0A0D3GRU6, A0A0D3HGG9, A0A0D3HJZ7
Mixed, incl. Flavin monooxygenase FMO, and Cysteine-rich and transmembrane domain-containing protein WIH1-like: A0A0D3F3G3, A0A0D3FT76, A0A0D3G0B2, A0A0D3GE63, A0A0D3GFQ2, A0A0D3GLH6, A0A0D3GML1, A0A0D3GSJ1, A0A0D3H7S3, A0A0D3H9Q3, A0A0D3H9Q5, A0A0D3HGG4
Flavin monooxygenase FMO, and Lipase, GDXG, putative serine active site: A0A0D3F3G3, A0A0D3GFQ2, A0A0D3GML1, A0A0D3H7S3, A0A0D3H9Q5, A0A0D3HGG4
Lipase, GDXG, putative serine active site, and Polygalacturonase activity: A0A0D3ENV3, A0A0D3FBA9, A0A0D3GE62, A0A0D3HPL9, A0A0D3HVK1
Mixed, incl. Protein of unknown function DUF1517, and Stress-response A/B barrel domain-containing protein HS1/DABB1-like: A0A0D3FCU7, A0A0D3FDN0, A0A0D3FMR6, A0A0D3FNI3, A0A0D3HTC5
TIFY/JAZ family, and Transcription factor AIB/MYC-like: A0A0D3ELI0, A0A0D3ET18, A0A0D3EWC8, A0A0D3EY36, A0A0D3FA41, A0A0D3FEM0, A0A0D3FEM1, A0A0D3FGL3, A0A0D3FJL0, A0A0D3FNV6, A0A0D3FVA1, A0A0D3G118, A0A0D3G7N2, A0A0D3G8D1, A0A0D3GAP7, A0A0D3GMD7, A0A0D3GRT2, A0A0D3GTI0, A0A0D3H0G3, A0A0D3H2S7, A0A0D3H7B1, A0A0D3H900, A0A0D3HD89, A0A0D3HH07
TIFY/JAZ family, and Transcription factor AIB/MYC-like: A0A0D3ELI0, A0A0D3ET18, A0A0D3EWC8, A0A0D3EY36, A0A0D3FA41, A0A0D3FEM1, A0A0D3FGL3, A0A0D3FJL0, A0A0D3FVA1, A0A0D3G118, A0A0D3G8D1, A0A0D3GAP7, A0A0D3GMD7, A0A0D3GTI0, A0A0D3H0G3, A0A0D3H2S7, A0A0D3H7B1, A0A0D3H900, A0A0D3HH07
Transcription factor AIB/MYC-like, and CO/COL/TOC1, conserved site: A0A0D3ELI0, A0A0D3ET18, A0A0D3EY36, A0A0D3FVA1, A0A0D3G118, A0A0D3H2S7, A0A0D3H900, A0A0D3HH07
COI1, F-box, and This short possible domain is found in a variety of plant transcription factors that contain GATA domains as well as other motifs. Although previously known as the Zim domain this is now called the tify domain after its most conserved amino acids. ...: A0A0D3EWC8, A0A0D3FA41, A0A0D3FGL3, A0A0D3FJL0, A0A0D3G8D1, A0A0D3GTI0
Auxin biosynthetic process, and Amidase activity: A0A0D3EK26, A0A0D3EKA0, A0A0D3EL91, A0A0D3EMA2, A0A0D3ENN0, A0A0D3ERS7, A0A0D3F720, A0A0D3F7Z7, A0A0D3F7Z9, A0A0D3F880, A0A0D3FE49, A0A0D3FH08, A0A0D3FQ03, A0A0D3FQ04, A0A0D3FQ73, A0A0D3FQ74, A0A0D3FS12, A0A0D3FS63, A0A0D3FSQ7, A0A0D3FSR1, A0A0D3G3Q7, A0A0D3GF78, A0A0D3GMN0, A0A0D3GPL3, A0A0D3GPL5, A0A0D3GQB2, A0A0D3HB00, A0A0D3HB94, A0A0D3HB95, A0A0D3HBV1, A0A0D3HJE3, A0A0D3HS39, A0A0D3HS58, A0A0D3HUZ5
Auxin biosynthetic process, and Amidase activity: A0A0D3EK26, A0A0D3EKA0, A0A0D3EL91, A0A0D3EMA2, A0A0D3ERS7, A0A0D3F7Z7, A0A0D3F7Z9, A0A0D3F880, A0A0D3FE49, A0A0D3FQ03, A0A0D3FQ04, A0A0D3FQ73, A0A0D3FS12, A0A0D3FS63, A0A0D3FSQ7, A0A0D3FSR1, A0A0D3G3Q7, A0A0D3GF78, A0A0D3GQB2, A0A0D3HB00, A0A0D3HB94, A0A0D3HB95, A0A0D3HBV1, A0A0D3HJE3, A0A0D3HS58, A0A0D3HUZ5
Amidase activity, and indole-3-pyruvate monooxygenase activity: A0A0D3EL91, A0A0D3F7Z7, A0A0D3F7Z9, A0A0D3F880, A0A0D3FE49, A0A0D3FQ04, A0A0D3FQ73, A0A0D3FS12, A0A0D3FS63, A0A0D3FSQ7, A0A0D3FSR1, A0A0D3GQB2, A0A0D3HB00, A0A0D3HB94, A0A0D3HB95, A0A0D3HBV1, A0A0D3HS58
Amidase activity, and Nitrilase/Cyanide hydratase: A0A0D3F7Z7, A0A0D3F7Z9, A0A0D3F880, A0A0D3FS12, A0A0D3FS63, A0A0D3FSR1, A0A0D3HB00, A0A0D3HB95, A0A0D3HBV1, A0A0D3HS58
Nitrilase/Cyanide hydratase, and Amidase, conserved site: A0A0D3F7Z7, A0A0D3F7Z9, A0A0D3F880, A0A0D3FS12, A0A0D3FS63
L-tryptophan aminotransferase activity, and indole-3-pyruvate monooxygenase activity: A0A0D3EK26, A0A0D3EKA0, A0A0D3ERS7, A0A0D3G3Q7, A0A0D3HUZ5
[2Fe-2S]-binding, and N,N-dimethylaniline monooxygenase activity: A0A0D3ENN0, A0A0D3GMN0, A0A0D3GPL3, A0A0D3GPL5, A0A0D3HS39
Mixed, incl. Receptor-like serine/threonine-protein kinase At4g25390-like, and Negative regulation of cytokinin-activated signaling pathway: A0A0D3FGA8, A0A0D3FHY8, A0A0D3FPK4, A0A0D3G3R6, A0A0D3GV43, A0A0D3HUR8
AAA domain, and Virus X resistance protein-like, coiled-coil domain: A0A0D3FB51, A0A0D3GQL3, A0A0D3GWS2, A0A0D3H843, A0A0D3HX07
Phloem development, and Specification of plant organ number: A0A0D3EY51, A0A0D3F7B2, A0A0D3FJ03, A0A0D3FQH6, A0A0D3GKV9
Mixed, incl. Transcription factor SAC51-like, and Myb/SANT-like DNA-binding domain 4: A0A0D3EMZ4, A0A0D3ERG2, A0A0D3FKR0, A0A0D3G4K1, A0A0D3G704, A0A0D3GF60, A0A0D3GRQ2, A0A0D3GRQ3, A0A0D3H613, A0A0D3HLZ0
Transcription factor SAC51-like, and Apoptotic protease-activating factors, helical domain: A0A0D3ERG2, A0A0D3G4K1, A0A0D3G704, A0A0D3GRQ3, A0A0D3HLZ0
Glutathione metabolic process, and Glutathione peroxidase activity: A0A0D3EJN4, A0A0D3ENK5, A0A0D3ENU9, A0A0D3ENV6, A0A0D3ENV9, A0A0D3ESR9, A0A0D3EUC6, A0A0D3EYP1, A0A0D3EYP2, A0A0D3EYP4, A0A0D3F4C6, A0A0D3F8K0, A0A0D3FBY7, A0A0D3FBZ8, A0A0D3FDH4, A0A0D3FDH7, A0A0D3FDH9, A0A0D3FE60, A0A0D3FH09, A0A0D3FH10, A0A0D3FH11, A0A0D3FIN7, A0A0D3FKZ9, A0A0D3FLP8, A0A0D3FN33, A0A0D3FPX5, A0A0D3FWK8, A0A0D3FYS4, A0A0D3G382, A0A0D3G389, A0A0D3G390, A0A0D3G3A1, A0A0D3G7L8, A0A0D3GDL8, A0A0D3GEH0, A0A0D3GEK2, A0A0D3GMD5, A0A0D3GQS5, A0A0D3GU14, A0A0D3GU15, A0A0D3H622, A0A0D3HDA7, A0A0D3HDJ5, A0A0D3HDN3, A0A0D3HET4, A0A0D3HFV4, A0A0D3HFV5, A0A0D3HFV7, A0A0D3HFW3, A0A0D3HFW6, A0A0D3HK21, A0A0D3HKL8, A0A0D3HMD7, A0A0D3HNI2, A0A0D3HPC9, A0A0D3HPK0, A0A0D3HQU3, A0A0D3HSI5, A0A0D3HT17, A0A0D3HV77
Glutathione metabolic process, and Glutathione peroxidase activity: A0A0D3EJN4, A0A0D3ENK5, A0A0D3ENU9, A0A0D3ENV6, A0A0D3ENV9, A0A0D3ESR9, A0A0D3EUC6, A0A0D3EYP1, A0A0D3EYP2, A0A0D3EYP4, A0A0D3F4C6, A0A0D3F8K0, A0A0D3FBY7, A0A0D3FBZ8, A0A0D3FDH4, A0A0D3FDH7, A0A0D3FDH9, A0A0D3FE60, A0A0D3FH09, A0A0D3FH10, A0A0D3FH11, A0A0D3FIN7, A0A0D3FKZ9, A0A0D3FLP8, A0A0D3FN33, A0A0D3FPX5, A0A0D3FWK8, A0A0D3FYS4, A0A0D3G382, A0A0D3G389, A0A0D3G7L8, A0A0D3GDL8, A0A0D3GEH0, A0A0D3GEK2, A0A0D3GMD5, A0A0D3GQS5, A0A0D3GU14, A0A0D3GU15, A0A0D3H622, A0A0D3HDA7, A0A0D3HDN3, A0A0D3HET4, A0A0D3HFV4, A0A0D3HFV5, A0A0D3HFV7, A0A0D3HFW3, A0A0D3HFW6, A0A0D3HK21, A0A0D3HKL8, A0A0D3HNI2, A0A0D3HPC9, A0A0D3HQU3, A0A0D3HSI5, A0A0D3HT17, A0A0D3HV77
Glutathione metabolic process, and Glutathione peroxidase activity: A0A0D3EJN4, A0A0D3ENK5, A0A0D3ENU9, A0A0D3ENV6, A0A0D3ENV9, A0A0D3EUC6, A0A0D3EYP1, A0A0D3EYP2, A0A0D3F4C6, A0A0D3F8K0, A0A0D3FBY7, A0A0D3FBZ8, A0A0D3FDH4, A0A0D3FDH7, A0A0D3FDH9, A0A0D3FE60, A0A0D3FH09, A0A0D3FH10, A0A0D3FH11, A0A0D3FIN7, A0A0D3FKZ9, A0A0D3FLP8, A0A0D3FN33, A0A0D3FPX5, A0A0D3FWK8, A0A0D3FYS4, A0A0D3G389, A0A0D3G7L8, A0A0D3GDL8, A0A0D3GEH0, A0A0D3GEK2, A0A0D3GMD5, A0A0D3GQS5, A0A0D3GU14, A0A0D3GU15, A0A0D3H622, A0A0D3HDA7, A0A0D3HDN3, A0A0D3HET4, A0A0D3HFV4, A0A0D3HFV5, A0A0D3HFW3, A0A0D3HK21, A0A0D3HKL8, A0A0D3HNI2, A0A0D3HPC9, A0A0D3HQU3, A0A0D3HSI5, A0A0D3HT17, A0A0D3HV77
Glutathione metabolic process, and Glutathione peroxidase activity: A0A0D3EJN4, A0A0D3ENK5, A0A0D3ENU9, A0A0D3ENV6, A0A0D3ENV9, A0A0D3EUC6, A0A0D3EYP1, A0A0D3F8K0, A0A0D3FBY7, A0A0D3FDH4, A0A0D3FE60, A0A0D3FH09, A0A0D3FH10, A0A0D3FH11, A0A0D3FIN7, A0A0D3FKZ9, A0A0D3FLP8, A0A0D3FN33, A0A0D3FPX5, A0A0D3FWK8, A0A0D3FYS4, A0A0D3G389, A0A0D3G7L8, A0A0D3GDL8, A0A0D3GEH0, A0A0D3GEK2, A0A0D3GMD5, A0A0D3GQS5, A0A0D3GU14, A0A0D3GU15, A0A0D3H622, A0A0D3HDA7, A0A0D3HDN3, A0A0D3HET4, A0A0D3HFV4, A0A0D3HFV5, A0A0D3HFW3, A0A0D3HK21, A0A0D3HKL8, A0A0D3HNI2, A0A0D3HPC9, A0A0D3HQU3, A0A0D3HSI5, A0A0D3HT17, A0A0D3HV77
Glutathione conjugation, and Glutathione peroxidase activity: A0A0D3EJN4, A0A0D3ENU9, A0A0D3ENV6, A0A0D3EUC6, A0A0D3EYP1, A0A0D3F8K0, A0A0D3FBY7, A0A0D3FDH4, A0A0D3FE60, A0A0D3FH09, A0A0D3FH10, A0A0D3FH11, A0A0D3FIN7, A0A0D3FLP8, A0A0D3FN33, A0A0D3FPX5, A0A0D3FWK8, A0A0D3FYS4, A0A0D3G7L8, A0A0D3GDL8, A0A0D3GEH0, A0A0D3GEK2, A0A0D3GQS5, A0A0D3GU14, A0A0D3GU15, A0A0D3H622, A0A0D3HDA7, A0A0D3HDN3, A0A0D3HET4, A0A0D3HFV4, A0A0D3HFV5, A0A0D3HFW3, A0A0D3HK21, A0A0D3HKL8, A0A0D3HNI2, A0A0D3HPC9, A0A0D3HQU3, A0A0D3HSI5, A0A0D3HT17, A0A0D3HV77
Glutathione conjugation, and Glutathione peroxidase activity: A0A0D3EJN4, A0A0D3ENU9, A0A0D3ENV6, A0A0D3F8K0, A0A0D3FBY7, A0A0D3FDH4, A0A0D3FE60, A0A0D3FH09, A0A0D3FH10, A0A0D3FH11, A0A0D3FIN7, A0A0D3FN33, A0A0D3FPX5, A0A0D3FWK8, A0A0D3FYS4, A0A0D3G7L8, A0A0D3GDL8, A0A0D3GEH0, A0A0D3GEK2, A0A0D3GQS5, A0A0D3GU14, A0A0D3GU15, A0A0D3H622, A0A0D3HDA7, A0A0D3HDN3, A0A0D3HET4, A0A0D3HFV4, A0A0D3HK21, A0A0D3HKL8, A0A0D3HNI2, A0A0D3HPC9, A0A0D3HQU3, A0A0D3HSI5, A0A0D3HT17, A0A0D3HV77
Glutathione metabolic process, and Glutathione peroxidase activity: A0A0D3EJN4, A0A0D3ENU9, A0A0D3ENV6, A0A0D3F8K0, A0A0D3FBY7, A0A0D3FDH4, A0A0D3FE60, A0A0D3FH09, A0A0D3FH11, A0A0D3FIN7, A0A0D3FN33, A0A0D3FPX5, A0A0D3FWK8, A0A0D3FYS4, A0A0D3G7L8, A0A0D3GDL8, A0A0D3GEH0, A0A0D3GEK2, A0A0D3GQS5, A0A0D3GU14, A0A0D3GU15, A0A0D3HDA7, A0A0D3HDN3, A0A0D3HET4, A0A0D3HFV4, A0A0D3HKL8, A0A0D3HNI2, A0A0D3HPC9, A0A0D3HT17, A0A0D3HV77
Mixed, incl. Glutathione peroxidase activity, and Glutathione synthesis and recycling: A0A0D3EJN4, A0A0D3ENU9, A0A0D3F8K0, A0A0D3FBY7, A0A0D3FDH4, A0A0D3FE60, A0A0D3FH11, A0A0D3FIN7, A0A0D3FN33, A0A0D3FPX5, A0A0D3FWK8, A0A0D3FYS4, A0A0D3G7L8, A0A0D3GDL8, A0A0D3GEH0, A0A0D3GEK2, A0A0D3GQS5, A0A0D3GU14, A0A0D3GU15, A0A0D3HDN3, A0A0D3HKL8, A0A0D3HNI2, A0A0D3HPC9, A0A0D3HT17, A0A0D3HV77
Mixed, incl. Glutathione synthesis and recycling, and Glutathione peroxidase active site: A0A0D3EJN4, A0A0D3ENU9, A0A0D3F8K0, A0A0D3FBY7, A0A0D3FDH4, A0A0D3FE60, A0A0D3FIN7, A0A0D3FWK8, A0A0D3G7L8, A0A0D3GDL8, A0A0D3GEH0, A0A0D3GEK2, A0A0D3GU14, A0A0D3GU15, A0A0D3HDN3, A0A0D3HKL8, A0A0D3HNI2, A0A0D3HPC9, A0A0D3HT17, A0A0D3HV77
Mixed, incl. Glutathione peroxidase active site, and Glutathione reductase/thioredoxin reductase-like: A0A0D3EJN4, A0A0D3F8K0, A0A0D3FBY7, A0A0D3FDH4, A0A0D3FE60, A0A0D3FIN7, A0A0D3FWK8, A0A0D3GDL8, A0A0D3GEK2, A0A0D3GU14, A0A0D3GU15, A0A0D3HDN3, A0A0D3HKL8, A0A0D3HNI2, A0A0D3HPC9
Mixed, incl. 1-Cys peroxiredoxin, and Glutathione reductase: A0A0D3EJN4, A0A0D3F8K0, A0A0D3FBY7, A0A0D3FDH4, A0A0D3FE60, A0A0D3FIN7, A0A0D3FWK8, A0A0D3GU14, A0A0D3GU15, A0A0D3HPC9
Glutathione reductase, and Phospholipid-hydroperoxide glutathione peroxidase activity: A0A0D3EJN4, A0A0D3F8K0, A0A0D3FBY7, A0A0D3FE60, A0A0D3HPC9
Glutathione peroxidase active site, and Dehydroascorbate reductases DHAR1/2/3/4: A0A0D3GDL8, A0A0D3GEK2, A0A0D3HDN3, A0A0D3HKL8, A0A0D3HNI2
Cellular modified amino acid catabolic process, and Aminopeptidase N-like , N-terminal domain: A0A0D3EJN3, A0A0D3EZ31, A0A0D3F4Z4, A0A0D3FRI2, A0A0D3FWF3, A0A0D3GFN9, A0A0D3H399, A0A0D3H5Z0, A0A0D3HAD6, A0A0D3HBU1, A0A0D3HHZ9, A0A0D3HU00
